Organism: Roseisalinus antarcticus. Proteins placed by automatic annotation (unreviewed entries).

Member: L-rhamnose mutarotase (EC 5.1.3.32). Genes: rhaM_1 (ROA7023_02357, A0A1Y5T119)
  alpha-L-rhamnose = beta-L-rhamnose [RHEA:25584]

Pathway: L-rhamnose metabolism (carbohydrate metabolism) in Roseisalinus antarcticus.
